# Ribosome - Candidatus Portiera aleyrodidarum BT-B-HRs
KEGG pathway ply03010
Organism: Candidatus Portiera aleyrodidarum BT-B-HRs (Prokaryotes > Bacteria > other Gammaproteobacteria > Portiera)
Genes are placed on KEGG's reference pathway by orthology. The organism may not use every step.
Class: Genetic Information Processing > Translation

Genes
  C530_290: 16S ribosomal RNA [K01977]
  C530_292: 23S ribosomal RNA [K01980]
  C530_293: 5S ribosomal RNA [K01985]
  C530_060: large subunit ribosomal protein L1 [K02863]
  C530_061: large subunit ribosomal protein L10 [K02864]
  C530_059: large subunit ribosomal protein L11 [K02867]
  C530_258: large subunit ribosomal protein L13 [K02871]
  C530_080: large subunit ribosomal protein L14 [K02874]
  C530_088: large subunit ribosomal protein L15 [K02876]
  C530_077: large subunit ribosomal protein L16 [K02878]
  C530_095: large subunit ribosomal protein L17 [K02879]
  C530_086: large subunit ribosomal protein L18 [K02881]
  C530_276: large subunit ribosomal protein L19 [K02884]
  C530_073: large subunit ribosomal protein L2 [K02886]
  C530_189: large subunit ribosomal protein L20 [K02887]
  C530_096: large subunit ribosomal protein L21 [K02888]
  C530_075: large subunit ribosomal protein L22 [K02890]
  C530_072: large subunit ribosomal protein L23 [K02892]
  C530_081: large subunit ribosomal protein L24 [K02895]
  C530_248: large subunit ribosomal protein L25 [K02897]
  C530_097: large subunit ribosomal protein L27 [K02899]
  C530_107: large subunit ribosomal protein L28 [K02902]
  C530_078: large subunit ribosomal protein L29 [K02904]
  C530_070: large subunit ribosomal protein L3 [K02906]
  C530_160: large subunit ribosomal protein L31 [K02909]
  C530_154: large subunit ribosomal protein L32 [K02911]
  C530_108: large subunit ribosomal protein L33 [K02913]
  C530_017: large subunit ribosomal protein L34 [K02914]
  C530_190: large subunit ribosomal protein L35 [K02916]
  C530_090: large subunit ribosomal protein L36 [K02919]
  C530_071: large subunit ribosomal protein L4 [K02926]
  C530_082: large subunit ribosomal protein L5 [K02931]
  C530_085: large subunit ribosomal protein L6 [K02933]
  C530_062: large subunit ribosomal protein L7/L12 [K02935]
  C530_119: large subunit ribosomal protein L9 [K02939]
  C530_142: small subunit ribosomal protein S1 [K02945]
  C530_069: small subunit ribosomal protein S10 [K02946]
  C530_092: small subunit ribosomal protein S11 [K02948]
  C530_065: small subunit ribosomal protein S12 [K02950]
  C530_091: small subunit ribosomal protein S13 [K02952]
  C530_083: small subunit ribosomal protein S14 [K02954]
  C530_131: small subunit ribosomal protein S15 [K02956]
  C530_274: small subunit ribosomal protein S16 [K02959]
  C530_079: small subunit ribosomal protein S17 [K02961]
  C530_118: small subunit ribosomal protein S18 [K02963]
  C530_074: small subunit ribosomal protein S19 [K02965]
  C530_099: small subunit ribosomal protein S20 [K02968]
  C530_122: small subunit ribosomal protein S21 [K02970]
  C530_076: small subunit ribosomal protein S3 [K02982]
  C530_093: small subunit ribosomal protein S4 [K02986]
  C530_087: small subunit ribosomal protein S5 [K02988]
  C530_117: small subunit ribosomal protein S6 [K02990]
  C530_066: small subunit ribosomal protein S7 [K02992]
  C530_084: small subunit ribosomal protein S8 [K02994]
  C530_259: small subunit ribosomal protein S9 [K02996]
